EMBL GEMs Tamlana agarivorans JW 26: Vitamins and Cofactor Biosynthesis
Organism: Tamlana agarivorans JW 26
3 reactions and 3 genes.
The model file names no subsystems; reactions are grouped by the subsystem or pathway that their identifiers have in BiGG, VMH, KEGG or MetaCyc, so a group may be only a fragment of its pathway.

1. Acyl Carrier Protein Synthase (ACPS), EC 3.6.1.-
   CoA + H2O -> 2 H+ + Pantetheine 4'-phosphate + Adenosine 3',5'-bisphosphate  (cytosol)
   Genes: WP_067149566.1

2. Oxygen Independent coproporphyrinogen-III oxidase (CPPPGOAN2)
   2 S-Adenosyl-L-methionine + Coproporphyrinogen III + 2 NADPH + 2 Ferredoxin (oxidized form 4:2) -> 2 CO2 + 2 5'-Deoxyadenosine + 2 H+ + 2 L-Methionine + 2 NADP+ + Protoporphyrinogen IX + 2 Ferredoxin (reduced form 4:2)  (cytosol)
   Genes: WP_067147109.1

3. Phosphopantothenate-cysteine ligase (PPNCL), EC 6.3.2.5
   D-4'-Phosphopantothenate + CTP + L-Cysteine -> N-((R)-4-Phosphopantothenoyl)-L-cysteine + CDP + H+ + Phosphate  (cytosol)
   Genes: WP_067146108.1

Genes: WP_067149566.1, WP_067147109.1, WP_067146108.1